AGORA2 Streptomyces massiliensis AP10: Pyruvate metabolism
Organism: Streptomyces massiliensis AP10
16 reactions and 26 genes.

1. aldehyde dehydrogenase (aminoacetaldehyde, nad[c]), EC 1.2.1.3
   Aminoacetaldehyde + H2O + NAD+ <-> Glycine + 2 H+ + NADH  (cytosol)
   Genes: Streptomyces_massiliensis_AP10.RAST.CDS.6495 or Streptomyces_massiliensis_AP10.RAST.CDS.1870 or Streptomyces_massiliensis_AP10.RAST.CDS.3102 or Streptomyces_massiliensis_AP10.RAST.CDS.3445 or Streptomyces_massiliensis_AP10.RAST.CDS.6494

2. Acetyl-CoA:carbon-dioxide ligase (ADP-forming), EC 6.4.1.2
   Acetyl-CoA + Carboxybiotin-carboxyl-carrier protein -> Holocarboxylase (biotin covalent bound to Lys residue of apoC) + Malonyl-CoA  (cytosol)
   Genes: (Streptomyces_massiliensis_AP10.RAST.CDS.1497 or Streptomyces_massiliensis_AP10.RAST.CDS.7405 or Streptomyces_massiliensis_AP10.RAST.CDS.475) and (Streptomyces_massiliensis_AP10.RAST.CDS.7405 or Streptomyces_massiliensis_AP10.RAST.CDS.475 or Streptomyces_massiliensis_AP10.RAST.CDS.1497)

3. 2-Oxogluterate synthase, EC 1.2.4.2, 1.8.1.4, 2.3.1.61
   CO2 + NADH + Succinyl-CoA -> 2-Oxoglutarate + CoA + NAD+  (cytosol)
   Genes: Streptomyces_massiliensis_AP10.RAST.CDS.3805 or Streptomyces_massiliensis_AP10.RAST.CDS.3805

4. alcohol dehydrogenase (glycerol), EC 1.1.1.1
   D-Glyceraldehyde + H+ + NADH <-> Glycerol + NAD+  (cytosol)
   Genes: Streptomyces_massiliensis_AP10.RAST.CDS.3648 or Streptomyces_massiliensis_AP10.RAST.CDS.2164 or Streptomyces_massiliensis_AP10.RAST.CDS.1761 or Streptomyces_massiliensis_AP10.RAST.CDS.457 or Streptomyces_massiliensis_AP10.RAST.CDS.5199

5. Hydroxyacylglutathione Hydrolase, EC 3.1.2.6
   H2O + (R)-S-lactoylglutathionate(1-) -> Reduced glutathione + H+ + D-lactate  (cytosol)
   Genes: Streptomyces_massiliensis_AP10.RAST.CDS.4979

6. Lactaldehyde Dehydrogenase, EC 1.2.1.22
   H2O + (S)-lactaldehyde + NAD+ -> 2 H+ + L-lactate + NADH  (cytosol)
   Genes: Streptomyces_massiliensis_AP10.RAST.CDS.5591 and Streptomyces_massiliensis_AP10.RAST.CDS.5591

7. L-Lactate dehydrogenase, irreversible
   2 Ferricytochrome c + L-lactate -> 2 Ferrocytochrome C + 2 H+ + Pyruvate  (cytosol)
   Genes: Streptomyces_massiliensis_AP10.RAST.CDS.266

8. pyruvate oxidase, EC 1.2.2.2
   H2O + Pyruvate + Ubiquinone-8 -> Acetate + CO2 + Ubiquinol-8  (cytosol)
   Genes: Streptomyces_massiliensis_AP10.RAST.CDS.984

9. acetate kinase, EC 2.7.2.1
   Acetate + ATP <-> Acetyl phosphate + ADP  (cytosol)
   Genes: Streptomyces_massiliensis_AP10.RAST.CDS.5435

10. acylphosphatase (2), EC 3.6.1.7
   Acetyl phosphate + H2O -> Acetate + H+ + phosphate  (cytosol)
   Genes: Streptomyces_massiliensis_AP10.RAST.CDS.513

11. phosphotransacetylase, EC 2.3.1.8
   Acetyl-CoA + phosphate <-> Acetyl phosphate + CoA  (cytosol)
   Genes: Streptomyces_massiliensis_AP10.RAST.CDS.5434

12. L-Lactate dehydrogenase (ubiquinone), EC 1.1.2.3
   L-lactate + Ubiquinone-8 -> Pyruvate + Ubiquinol-8  (cytosol)
   Genes: Streptomyces_massiliensis_AP10.RAST.CDS.266

13. L-Lactate dehydrogenase (menaquinone), EC 1.1.2.3
   L-lactate + Menaquinone 8 -> Menaquinol 8 + Pyruvate  (cytosol)
   Genes: Streptomyces_massiliensis_AP10.RAST.CDS.266

14. Malic Enzyme (NADP), EC 1.1.1.40
   L-malate + NADP+ -> CO2 + NADPH + Pyruvate  (cytosol)
   Genes: Streptomyces_massiliensis_AP10.RAST.CDS.3832 or Streptomyces_massiliensis_AP10.RAST.CDS.7307

15. phosphoenolpyruvate carboxylase, reversible, EC 4.1.1.31
   H+ + Oxaloacetate + phosphate <-> CO2 + H2O + Phosphoenolpyruvate  (cytosol)
   Genes: Streptomyces_massiliensis_AP10.RAST.CDS.1165

16. Dihydroxyacetone phosphotransferase, EC 2.7.1.121
   glycerone + Phosphoenolpyruvate -> Dihydroxyacetone phosphate + Pyruvate  (cytosol)
   Genes: Streptomyces_massiliensis_AP10.RAST.CDS.5211 or Streptomyces_massiliensis_AP10.RAST.CDS.5210